Organism: Scytalopus superciliaris. Proteins placed by automatic annotation (unreviewed entries).

Other members. Genes: Th_1 (SCYSUP_R12935, A0A7L1YVM7)

Pathway: dopamine biosynthesis (catecholamine biosynthesis) in Scytalopus superciliaris.
